RNA processing > organelle machinery > pre-RNA splicing > plastidial RNA splicing > group-II intron splicing RNA helicase (RH3)
Glycine max, MapMan bin assignment (MapMan store resource 533)

Identifier: 16.6.1.1.10
Parent bin: RNA processing > organelle machinery > pre-RNA splicing > plastidial RNA splicing

Genes assigned to this bin (4):
LOC100815040, LOC100808574, LOC100789516, LOC100779706
